Organism: Methylobacillus flagellatus KT, genome GCF_000013705.1 (Betaproteobacteria); 9 of 12 orthologous groups of one pathway present.

- MetL1, Aspartate kinase (COG0527; EC 2.7.2.4): MFLA_RS02910 (WP_011478934.1, 408 aa)
- Asd, Aspartate-semialdehyde dehydrogenase (COG0136; EC 1.2.1.11): MFLA_RS08715 (WP_011479924.1, 370 aa)
- DapA, 4-hydroxy-tetrahydrodipicolinate synthase (COG0329; EC 4.3.3.7): MFLA_RS04330 (WP_011479208.1, 290 aa)
- DapB, 4-hydroxy-tetrahydrodipicolinate reductase (COG0289; EC 1.17.1.8): MFLA_RS03970 (WP_011479142.1, 267 aa)
- DapD, Tetrahydrodipicolinate N-succinyltransferase (COG2171; EC 2.3.1.117): MFLA_RS09540 (WP_011480087.1, 274 aa)
- DapF, Diaminopimelate epimerase (COG0253; EC 5.1.1.7): MFLA_RS01020 (WP_048811482.1, 278 aa)
- LysA, Diaminopimelate decarboxylase (COG0019; EC 4.1.1.20): MFLA_RS12470 (WP_048811744.1, 416 aa)
- ARO8, 2-aminoadipate aminotransferase (COG1167; EC 2.6.1.39): MFLA_RS01730 (WP_011478704.1, 478 aa), MFLA_RS02895 (WP_011478932.1, 493 aa), MFLA_RS09670 (WP_011480113.1, 477 aa)
- LysX, LysW-2-aminoadipate ligase (COG0189; EC 6.3.2.43): MFLA_RS08490 (WP_011479879.1, 308 aa), MFLA_RS12840 (WP_195742210.1, 314 aa)
Not found in this genome: AbgB (COG1473), Lys2b (COG3320), Saccharopine reductase (COG1748)

Pathway or system: Lysine biosynthesis.
